# Solyc10g086270.1 targets

Organism: Solanum lycopersicum
Source: PlantRegMap
Method: promoter scan with the factor's binding motif, no further support

Genes with the motif in their promoter (143):
ABCB8, ats1, CNGC6, cuAO, EIL2, ERF3, ERF6, Solyc00g093100.1, Solyc00g104940.1, Solyc00g105350.1, Solyc00g185850.1, Solyc01g056250.2, Solyc01g057040.2, Solyc01g057330.1, Solyc01g059970.1, Solyc01g080240.2, Solyc01g089920.2, Solyc01g089940.1, Solyc01g090030.1, Solyc01g090100.1, Solyc01g090110.1, Solyc01g094240.2, Solyc01g095120.2, Solyc01g095560.2, Solyc01g096470.2,
Solyc01g100400.2, Solyc01g106400.2, Solyc01g111960.2, Solyc02g032020.1, Solyc02g071240.2, Solyc02g076670.2, Solyc02g080740.1, Solyc02g083740.1, Solyc02g084920.2, Solyc02g087810.2, Solyc02g093220.2, Solyc03g013260.1, Solyc03g019780.2, Solyc03g058470.1, Solyc03g063030.2, Solyc03g095500.2, Solyc03g095720.2, Solyc03g098230.2, Solyc03g098440.2, Solyc03g111990.2, Solyc03g112220.1, Solyc03g112610.1, Solyc03g112980.1, Solyc03g116930.2, Solyc03g119420.2,
Solyc03g121510.2, Solyc03g122090.2, Solyc04g009580.2, Solyc04g015250.1, Solyc04g025260.2, Solyc04g025470.1, Solyc04g049330.2, Solyc04g051840.1, Solyc04g054300.1, Solyc04g071980.2, Solyc04g077620.1, Solyc05g005860.1, Solyc05g006570.1, Solyc05g014520.1, Solyc05g014530.1, Solyc05g014620.1, Solyc05g018900.1, Solyc05g019960.1, Solyc05g026230.1, Solyc05g055160.2, Solyc05g055990.2, Solyc06g005660.1, Solyc06g007600.2, Solyc06g008700.2, Solyc06g035740.1,
Solyc06g050580.1, Solyc06g059790.2, Solyc06g065740.2, Solyc06g068530.1, Solyc06g069390.2, Solyc06g069470.2, Solyc06g069790.2, Solyc06g076050.2, Solyc06g084130.2, Solyc06g084160.2, Solyc07g022850.1, Solyc07g025370.2, Solyc07g032660.1, Solyc07g040800.1, Solyc07g043320.2, Solyc07g047910.1, Solyc07g049400.1, Solyc07g054590.1, Solyc07g056110.2, Solyc07g065450.2, Solyc08g007940.2, Solyc08g043200.1, Solyc08g044380.1, Solyc08g048530.1, Solyc08g062240.1,
Solyc08g075520.2, Solyc08g076820.2, Solyc08g080190.2, Solyc08g080440.1, Solyc08g081050.2, Solyc09g014180.1, Solyc09g014760.2, Solyc09g015250.1, Solyc09g018530.1, Solyc09g059350.1, Solyc09g059740.1, Solyc09g061900.1, Solyc09g075670.1, Solyc09g082140.2, Solyc09g089500.2, Solyc09g091700.2, Solyc09g098360.2, Solyc10g018220.1, Solyc10g044740.1, Solyc10g047120.1, Solyc10g047790.1, Solyc10g054940.1, Solyc10g054970.1, Solyc10g054990.1, Solyc10g077140.1,
Solyc10g086480.1, Solyc11g012120.1, Solyc11g012580.1, Solyc11g013100.1, Solyc11g021010.1, Solyc11g044970.1, Solyc11g070110.1, Solyc12g013800.1, Solyc12g013820.1, Solyc12g019300.1, Solyc12g036660.1, Solyc12g041970.1, Solyc12g042420.1, Solyc12g056880.1, Solyc12g089270.1, Solyc12g097090.1, Solyc12g098450.1, TGA5
